Organism: Trochodendron aralioides
Source: MapMan bin assignment (PLAZA 5.0)

Genes assigned to this bin (2):
- TAR626G1106
- TAR629G3359

MapMan bin: Protein biosynthesis > organelle machinery > mitochondrial ribosome > large ribosomal subunit proteome > component mtRPL21
Identifier: 17.7.1.1.20
Parent bin: Protein biosynthesis > organelle machinery > mitochondrial ribosome > large ribosomal subunit proteome
